Polypeptide chain elongation in Thiomicrorhabdus xiamenensis

Class: Protein biosynthesis. Proteins placed by automatic annotation (unreviewed entries).

Other members. Genes: efp (HQN79_03295, A0A7D4SRQ9)
